# Ribosome - Porticoccus sp. Uisw_050_02
KEGG pathway port03010
Organism: Porticoccus sp. Uisw_050_02 (Prokaryotes > Bacteria > other Gammaproteobacteria > Porticoccus)
Derived from the reference map by orthology, which does not show that the pathway is active here.
Only part of this genome's gene assignments is listed here.
Class: Genetic Information Processing > Translation

## Genes
- rplK (ABXT41_06305): large subunit ribosomal protein L11 [K02867]
- rplN (ABXT41_06200): large subunit ribosomal protein L14 [K02874]
- rplP (ABXT41_06215): large subunit ribosomal protein L16 [K02878]
- rplT (ABXT41_02885): large subunit ribosomal protein L20 [K02887]
- rpmB (ABXT41_06670): large subunit ribosomal protein L28 [K02902]
- rpmG (ABXT41_06665): large subunit ribosomal protein L33 [K02913]
- rpmH (ABXT41_07005): large subunit ribosomal protein L34 [K02914]
- rpmJ (ABXT41_06145): large subunit ribosomal protein L36 [K02919]
- rpsL (ABXT41_06275): small subunit ribosomal protein S12 [K02950]
- rpsR (ABXT41_05225): small subunit ribosomal protein S18 [K02963]
- rpsS (ABXT41_06230): small subunit ribosomal protein S19 [K02965]
